A KEGG organism pathway
Organism: Microbacterium paludicola (Prokaryotes > Bacteria > Actinomycetota > Microbacterium)
Projected from a reference pathway through KEGG orthologs, so not all of it need apply to this organism.

Reactions:
Propanoyl-CoA <=> Propenoyl-CoA. Propanoyl-CoA + Oxygen <=> Propenoyl-CoA + Hydrogen peroxide (R12356, EC 1.3.3.6). Catalysed by acyl-CoA oxidase: BO218_09670.
Propenoyl-CoA <=> 3-Hydroxypropionyl-CoA. 3-Hydroxypropionyl-CoA <=> Propenoyl-CoA + H2O (R03045, EC 4.2.1.17). Catalysed by enoyl-CoA hydratase: BO218_08595.
beta-Alanine <=> 3-Oxopropanoate. beta-Alanine + 2-Oxoglutarate <=> 3-Oxopropanoate + L-Glutamate (R00908, EC 2.6.1.19). Catalysed by 4-aminobutyrate aminotransferase / (S)-3-amino-2-methylpropionate transaminase / 5-aminovalerate transaminase: BO218_06805.
L-Aspartate => beta-Alanine. L-Aspartate <=> beta-Alanine + CO2 (R00489, EC 4.1.1.15). Catalysed by glutamate decarboxylase: BO218_02945.
3-Aminopropanal => beta-Alanine. 3-Aminopropanal + NAD+ + H2O <=> beta-Alanine + NADH + H+ (R00904, EC 1.2.1.3). Catalysed by aldehyde dehydrogenase (NAD+): BO218_05555.
4-Aminobutyraldehyde => 4-Aminobutanoate. 4-Aminobutyraldehyde + NAD+ + H2O <=> 4-Aminobutanoate + NADH + H+ (R02549, EC 1.2.1.3). Catalysed by aldehyde dehydrogenase (NAD+): BO218_05555.

The pathway described above: beta-Alanine metabolism - Microbacterium paludicola
KEGG pathway mpal00410
Class: Metabolism > Metabolism of other amino acids
